A KEGG organism pathway
Organism: Deinococcus irradiatisoli (Prokaryotes > Bacteria > Deinococcota > Deinococcus)
Genes are placed on KEGG's reference pathway by orthology. The organism may not use every step.

Reaction sequence 1 (genes listed for only part of it)
1) D-Fructose 6-phosphate <=> D-Mannose 6-phosphate. D-Mannose 6-phosphate <=> D-Fructose 6-phosphate (R00772, EC 5.3.1.8). Catalysed by mannose-6-phosphate isomerase: DKM44_04870.
2) D-Mannose 6-phosphate <=> D-Mannose 1-phosphate. Reaction R01818. No gene is listed for this step.
3) D-Mannose 1-phosphate => GDP-mannose. GTP + D-Mannose 1-phosphate <=> Diphosphate + GDP-mannose (R00885, EC 2.7.7.13). Catalysed by mannose-1-phosphate guanylyltransferase: DKM44_11240.

Further reactions
  D-Fructose => D-Fructose 6-phosphate. ATP + D-Fructose <=> ADP + D-Fructose 6-phosphate (R00760, EC 2.7.1.4). Catalysed by fructokinase: DKM44_05345.
  D-Fructose 6-phosphate => D-Fructose 1,6-bisphosphate. ATP + D-Fructose 6-phosphate <=> ADP + D-Fructose 1,6-bisphosphate (R00756, EC 2.7.1.11). Catalysed by 6-phosphofructokinase 1: pfkA (DKM44_00255).
  D-Fructose 1,6-bisphosphate => D-Fructose 6-phosphate. D-Fructose 1,6-bisphosphate + H2O <=> D-Fructose 6-phosphate + Orthophosphate (R00762, EC 3.1.3.11). Catalysed by fructose-1,6-bisphosphatase II: glpX (DKM44_10595).
  D-Fructose 1,6-bisphosphate <=> D-Glyceraldehyde 3-phosphate. D-Fructose 1,6-bisphosphate <=> Glycerone phosphate + D-Glyceraldehyde 3-phosphate (R01068, EC 4.1.2.13). Catalysed by fructose-bisphosphate aldolase, class II: fba (DKM44_10020).
  D-Glyceraldehyde 3-phosphate <=> Glycerone phosphate (R01015, EC 5.3.1.1). Catalysed by triosephosphate isomerase (TIM): DKM44_07860.
  D-Fructose 1-phosphate <=> Glycerone phosphate + D-Glyceraldehyde (R02568, EC 4.1.2.13). Catalysed by fructose-bisphosphate aldolase, class II: fba.

Name of this pathway: Fructose and mannose metabolism - Deinococcus irradiatisoli
KEGG pathway dez00051
Class: Metabolism > Carbohydrate metabolism
